Cytoskeleton organisation > microtubular network > microtubule Tubulin heterodimer formation > Augmin gamma-Tubulin Ring Complex recruiting complex > component AUG2
Quercus lobata, MapMan bin assignment (PLAZA 5.0)

Identifier: 20.1.2.2.2
Parent bin: Cytoskeleton organisation > microtubular network > microtubule Tubulin heterodimer formation > Augmin gamma-Tubulin Ring Complex recruiting complex

Genes assigned to this bin (1):
- AUG2 (HAUS augmin-like complex subunit)
